GDP-L-fucose biosynthesis via de novo pathway in Phytophthora fragariae

Class: Nucleotide-sugar biosynthesis. Proteins placed by automatic annotation (unreviewed entries).

Other members. Genes: PF005_g1124 (A0A6A3FVD7)
